L-lysine degradation via saccharopine pathway in Aestuariispira insulae

Class: Amino-acid degradation. Proteins placed by automatic annotation (unreviewed entries).

Sub-pathway: glutaryl-CoA from L-lysine
Step 6 of 6: dihydrolipoyllysine-residue succinyltransferase (EC 2.3.1.61). Genes: DFP90_10380 (A0A3D9HP68)
  N(6)-[(R)-dihydrolipoyl]-L-lysyl-[protein] + succinyl-CoA = N(6)-[(R)-S(8)-succinyldihydrolipoyl]-L-lysyl-[protein] + CoA [RHEA:15213]
